Aminoacyl-tRNA biosynthesis - Rhodococcus koreensis
KEGG pathway rko00970
Organism: Rhodococcus koreensis (Prokaryotes > Bacteria > Actinomycetota > Rhodococcus)
The steps and any description are KEGG's general ones. This genome's genes are matched to them by orthology.
Class: Genetic Information Processing > Translation

Reactions
* L-Tyrosine => L-Tyrosyl-tRNA(Tyr). ATP + L-Tyrosine + tRNA(Tyr) <=> AMP + Diphosphate + L-Tyrosyl-tRNA(Tyr) (R02918, EC 6.1.1.1). Catalysed by tyrosyl-tRNA synthetase: JWS14_04920.
* L-Alanine => L-Alanyl-tRNA. ATP + L-Alanine + tRNA(Ala) <=> AMP + Diphosphate + L-Alanyl-tRNA (R03038, EC 6.1.1.7). Catalysed by alanyl-tRNA synthetase: alaS (JWS14_37350).
* L-Arginine => L-Arginyl-tRNA(Arg). ATP + L-Arginine + tRNA(Arg) <=> AMP + Diphosphate + L-Arginyl-tRNA(Arg) (R03646, EC 6.1.1.19). Catalysed by arginyl-tRNA synthetase: JWS14_07675.
* L-Asparaginyl-tRNA(Asn) => L-Aspartyl-tRNA(Asn). L-Asparaginyl-tRNA(Asn) + L-Glutamate + Orthophosphate + ADP <=> L-Aspartyl-tRNA(Asn) + L-Glutamine + ATP + H2O (R04212, EC 6.3.5.6). Catalysed by aspartyl-tRNA(Asn)/glutamyl-tRNA(Gln) amidotransferase subunit A: JWS14_21000, JWS14_22900, JWS14_24955, gatA (JWS14_35115), JWS14_47395; aspartyl-tRNA(Asn)/glutamyl-tRNA(Gln) amidotransferase subunit B: gatB (JWS14_35145); aspartyl-tRNA(Asn)/glutamyl-tRNA(Gln) amidotransferase subunit C: gatC (JWS14_35110).
* L-Cysteine => L-Cysteinyl-tRNA(Cys). ATP + L-Cysteine + tRNA(Cys) <=> AMP + Diphosphate + L-Cysteinyl-tRNA(Cys) (R03650, EC 6.1.1.16). Catalysed by cysteinyl-tRNA synthetase: JWS14_24115.
* Glutaminyl-tRNA => L-Glutamyl-tRNA(Gln). Glutaminyl-tRNA + L-Glutamate + Orthophosphate + ADP <=> L-Glutamyl-tRNA(Gln) + L-Glutamine + ATP + H2O (R03905, EC 6.3.5.7). Catalysed by aspartyl-tRNA(Asn)/glutamyl-tRNA(Gln) amidotransferase subunit A: JWS14_21000, JWS14_22900, JWS14_24955, gatA, JWS14_47395; aspartyl-tRNA(Asn)/glutamyl-tRNA(Gln) amidotransferase subunit B: gatB; aspartyl-tRNA(Asn)/glutamyl-tRNA(Gln) amidotransferase subunit C: gatC.
* Glycine => Glycyl-tRNA(Gly). ATP + Glycine + tRNA(Gly) <=> AMP + Diphosphate + Glycyl-tRNA(Gly) (R03654, EC 6.1.1.14). Catalysed by glycyl-tRNA synthetase: JWS14_06325.
* L-Histidine => L-Histidyl-tRNA(His). ATP + L-Histidine + tRNA(His) <=> AMP + Diphosphate + L-Histidyl-tRNA(His) (R03655, EC 6.1.1.21). Catalysed by histidyl-tRNA synthetase: JWS14_37195.
* L-Isoleucine => L-Isoleucyl-tRNA(Ile). ATP + L-Isoleucine + tRNA(Ile) <=> AMP + Diphosphate + L-Isoleucyl-tRNA(Ile) (R03656, EC 6.1.1.5). Catalysed by isoleucyl-tRNA synthetase: JWS14_05605.
* L-Leucine => L-Leucyl-tRNA. ATP + L-Leucine + tRNA(Leu) <=> AMP + Diphosphate + L-Leucyl-tRNA (R03657, EC 6.1.1.4). Catalysed by leucyl-tRNA synthetase: JWS14_19600.
* L-Lysine => L-Lysyl-tRNA. ATP + L-Lysine + tRNA(Lys) <=> AMP + Diphosphate + L-Lysyl-tRNA (R03658, EC 6.1.1.6). Catalysed by lysyl-tRNA synthetase, class II: lysX (JWS14_20115), lysS (JWS14_23895).
* L-Methionine => L-Methionyl-tRNA. ATP + L-Methionine + tRNA(Met) <=> AMP + Diphosphate + L-Methionyl-tRNA (R03659, EC 6.1.1.10). Catalysed by methionyl-tRNA synthetase: JWS14_31000, JWS14_40460.
* L-Methionyl-tRNA + 10-Formyltetrahydrofolate <=> Tetrahydrofolate + N-Formylmethionyl-tRNA (R03940, EC 2.1.2.9). Catalysed by methionyl-tRNA formyltransferase: JWS14_26080, JWS14_37495.
* L-Phenylalanine => L-Phenylalanyl-tRNA(Phe). ATP + L-Phenylalanine + tRNA(Phe) <=> AMP + Diphosphate + L-Phenylalanyl-tRNA(Phe) (R03660, EC 6.1.1.20). Catalysed by phenylalanyl-tRNA synthetase alpha chain: pheS (JWS14_05005); phenylalanyl-tRNA synthetase beta chain: JWS14_05000.
* L-Proline => L-Prolyl-tRNA(Pro). ATP + L-Proline + tRNA(Pro) <=> AMP + Diphosphate + L-Prolyl-tRNA(Pro) (R03661, EC 6.1.1.15). Catalysed by prolyl-tRNA synthetase: JWS14_35865.
* L-Serine => L-Seryl-tRNA(Ser). ATP + L-Serine + tRNA(Ser) <=> AMP + Diphosphate + L-Seryl-tRNA(Ser) (R03662, EC 6.1.1.11). Catalysed by seryl-tRNA synthetase: serS (JWS14_22115).
* L-Threonine => L-Threonyl-tRNA(Thr). ATP + L-Threonine + tRNA(Thr) <=> AMP + Diphosphate + L-Threonyl-tRNA(Thr) (R03663, EC 6.1.1.3). Catalysed by threonyl-tRNA synthetase: JWS14_37065.
* L-Tryptophan => L-Tryptophanyl-tRNA(Trp). ATP + L-Tryptophan + tRNA(Trp) <=> AMP + Diphosphate + L-Tryptophanyl-tRNA(Trp) (R03664, EC 6.1.1.2). Catalysed by tryptophanyl-tRNA synthetase: trpS (JWS14_33955).
* L-Valine => L-Valyl-tRNA(Val). ATP + L-Valine + tRNA(Val) <=> AMP + Diphosphate + L-Valyl-tRNA(Val) (R03665, EC 6.1.1.9). Catalysed by valyl-tRNA synthetase: JWS14_06815.
* L-Aspartate => L-Aspartyl-tRNA(Asp). tRNA(Asp) + L-Aspartate + ATP <=> L-Aspartyl-tRNA(Asp) + Diphosphate + AMP (R05577, EC 6.1.1.12). Catalysed by aspartyl-tRNA synthetase: aspS (JWS14_37320).
* L-Glutamate => L-Glutamyl-tRNA(Glu). tRNA(Glu) + L-Glutamate + ATP <=> L-Glutamyl-tRNA(Glu) + Diphosphate + AMP (R05578, EC 6.1.1.17). Catalysed by glutamyl-tRNA synthetase: gluQRS (JWS14_22785), JWS14_35210.
* L-Serine => L-Seryl-tRNA(Sec). ATP + L-Serine + tRNA(Sec) <=> AMP + Diphosphate + L-Seryl-tRNA(Sec) (R08218, EC 6.1.1.11). Catalysed by seryl-tRNA synthetase: serS.

Other genes on the map
* JWS14_19890: tRNA-Ala [K14218]
* JWS14_30865: tRNA-Ala [K14218]
* JWS14_34835: tRNA-Ala [K14218]
* JWS14_07190: tRNA-Arg [K14219]
* JWS14_07695: tRNA-Arg [K14219]
* JWS14_11830: tRNA-Arg [K14219]
* JWS14_22540: tRNA-Arg [K14219]
* JWS14_06280: tRNA-Asn [K14220]
* JWS14_26980: tRNA-Asp [K14221]
* JWS14_07870: tRNA-Cys [K14222]
* JWS14_37040: tRNA-Cys [K14222]
* JWS14_31330: tRNA-Gln [K14223]
* JWS14_35215: tRNA-Gln [K14223]
* JWS14_26975: tRNA-Glu [K14224]
* JWS14_35220: tRNA-Glu [K14224]
* JWS14_07080: tRNA-Gly [K14225]
* JWS14_29500: tRNA-Gly [K14225]
* JWS14_37030: tRNA-Gly [K14225]
* JWS14_37045: tRNA-Gly [K14225]
* JWS14_38685: tRNA-Gly [K14225]
* JWS14_07290: tRNA-His [K14226]
* JWS14_19885: tRNA-Ile [K14227]
* JWS14_04670: tRNA-Leu [K14228]
* JWS14_05200: tRNA-Leu [K14228]
* JWS14_07350: tRNA-Leu [K14228]
* JWS14_19985: tRNA-Leu [K14228]
* JWS14_31620: tRNA-Leu [K14228]
* JWS14_07300: tRNA-Lys [K14229]
* JWS14_26965: tRNA-Lys [K14229]
* JWS14_06270: tRNA-Ile [K14230]
* JWS14_10155: tRNA-Met [K14230]
* JWS14_12255: tRNA-Met [K14230]
* JWS14_34725: tRNA-Met [K14230]
* JWS14_41235: tRNA-Ile [K14230]
* JWS14_42980: tRNA-Ile [K14230]
* JWS14_26985: tRNA-Phe [K14231]
* JWS14_04815: tRNA-Pro [K14232]
* JWS14_07075: tRNA-Pro [K14232]
* JWS14_23355: tRNA-Pro [K14232]
* JWS14_22485: tRNA-Ser [K14233]
* JWS14_22535: tRNA-Ser [K14233]
* JWS14_22685: tRNA-Ser [K14233]
* JWS14_22835: tRNA-Ser [K14233]
* JWS14_10160: tRNA-Thr [K14234]
* JWS14_23575: tRNA-Thr [K14234]
* JWS14_26120: tRNA-Thr [K14234]
* JWS14_10135: tRNA-Trp [K14235]
* JWS14_10165: tRNA-Tyr [K14236]
* JWS14_06190: tRNA-Val [K14237]
* JWS14_37025: tRNA-Val [K14237]
* JWS14_37035: tRNA-Val [K14237]
* JWS14_37050: tRNA-Val [K14237]

Compounds on the reference map, across all species
L-Glutamate; Glycine; L-Alanine; L-Lysine; L-Aspartate; L-Arginine; L-Glutamine; L-Serine; L-Methionine; L-Tryptophan; L-Phenylalanine; L-Tyrosine; L-Cysteine; Tetrahydrofolate; L-Leucine; L-Histidine; L-Proline; L-Asparagine; L-Valine; L-Threonine; 10-Formyltetrahydrofolate; L-Isoleucine; L-Alanyl-tRNA; O-Phospho-L-serine; L-Lysyl-tRNA; L-Leucyl-tRNA; L-Arginyl-tRNA(Arg); Glutaminyl-tRNA; Glycyl-tRNA(Gly); L-Methionyl-tRNA; L-Seryl-tRNA(Ser); L-Valyl-tRNA(Val); L-Prolyl-tRNA(Pro); L-Tyrosyl-tRNA(Tyr); L-Aspartyl-tRNA(Asp); L-Glutamyl-tRNA(Glu); L-Histidyl-tRNA(His); L-Threonyl-tRNA(Thr); L-Cysteinyl-tRNA(Cys); L-Isoleucyl-tRNA(Ile); N-Formylmethionyl-tRNA; L-Asparaginyl-tRNA(Asn); L-Phenylalanyl-tRNA(Phe); L-Tryptophanyl-tRNA(Trp); L-Glutamyl-tRNA(Gln); L-Aspartyl-tRNA(Asn); L-Seryl-tRNA(Sec); L-Selenocysteinyl-tRNA(Sec); L-Pyrrolysine; O-Phosphoseryl-tRNA(Sec); O-Phosphoseryl-tRNA(Cys); L-Pyrrolysyl-tRNA(Pyl)

Related pathways
* Alanine, aspartate and glutamate metabolism; Glycine, serine and threonine metabolism; Cysteine and methionine metabolism; Valine, leucine and isoleucine biosynthesis; Lysine biosynthesis; Arginine and proline metabolism; Histidine metabolism; Tryptophan metabolism; Phenylalanine, tyrosine and tryptophan biosynthesis
